Purine metabolism in Lentibacillus amyloliquefaciens LAM0015
Subsystem of EMBL GEMs Lentibacillus amyloliquefaciens LAM0015, a genome-scale metabolic model of Lentibacillus amyloliquefaciens LAM0015. It holds 5 reactions and 5 genes.
The model file names no subsystems; reactions are grouped by the subsystem or pathway that their identifiers have in BiGG, VMH, KEGG or MetaCyc, so a group may be only a fragment of its pathway.

- Allantoin [extracellular space] + H+ [extracellular space] <=> Allantoin [cytosol] + H+ [cytosol]. Allantoin transport in via proton symport, encoded by WP_068444141.1.
- ATP + Deoxyadenosine => ADP + DAMP + H+ in the cytosol. Deoxyadenosine kinase (EC 2.7.1.76), encoded by WP_068446365.1.
- ATP + Deoxyguanosine => ADP + DGMP + H+ in the cytosol. Deoxyguanosine kinase (EC 2.7.1.113, 2.7.1.145, 2.7.1.74), encoded by WP_068446362.1.
- Guanosine + H2O => Guanine + D-Ribose in the cytosol. Gnnuc (EC 3.2.2.8), encoded by WP_068447912.1.
- ATP + IDP => ADP + ITP in the cytosol. Nucleoside diphosphate kinase  ATPIDP (EC 2.7.4.6), encoded by WP_068442534.1.